MapMan bin: Protein homeostasis > ubiquitin-proteasome system > 26S proteasome > 19S regulatory particle > base subcomplex > regulatory component RPN10
Species: Beta vulgaris subsp. vulgaris
Database: MapMan bin assignment (MapMan store resource 534)
Identifier: 19.2.5.2.1.9
Parent bin: Protein homeostasis > ubiquitin-proteasome system > 26S proteasome > 19S regulatory particle > base subcomplex

Genes assigned to this bin (1):
- bv6_130470_xdgk
